Pathway: Protein export - Paremcibacter congregatus
KEGG pathway ecog03060
Organism: Paremcibacter congregatus (Prokaryotes > Bacteria > Alphaproteobacteria > Paremcibacter)
The steps and any description are KEGG's general ones. This genome's genes are matched to them by orthology.
Class: Genetic Information Processing > Folding, sorting and degradation

[Genes]
secY (FIV45_14415): preprotein translocase subunit SecY [K03076]
secE (FIV45_14580): preprotein translocase subunit SecE [K03073]
secG (FIV45_07310): preprotein translocase subunit SecG [K03075]
secF (FIV45_07730): protein translocase subunit SecF [K03074]
yajC (FIV45_07720): preprotein translocase subunit YajC [K03210]
yidC (FIV45_03655): membrane protein insertase YidC [K03217]
secA (FIV45_17855): preprotein translocase subunit SecA [K03070; EC 7.4.2.8]
secB (FIV45_17915): protein-export chaperone SecB [K03071]
FIV45_00260: signal recognition particle protein [K03106; EC 3.6.5.4]
ftsY (FIV45_16115): signal recognition particle-docking protein FtsY [K03110]
FIV45_08865: twin-arginine translocase TatA/TatE family subunit [K03116]
tatB (FIV45_08860): twin-arginine translocase subunit TatB [K03117]
tatC (FIV45_08855): twin-arginine translocase subunit TatC [K03118]
lepB (FIV45_06505): signal peptidase I [K03100; EC 3.4.21.89]
lepB (FIV45_09570): signal peptidase I [K03100; EC 3.4.21.89]
lspA (FIV45_01325): signal peptidase II [K03101; EC 3.4.23.36]
